Organism: Bordetella genomosp. 10. Proteins placed by automatic annotation (unreviewed entries).

Other members. Genes: CAL29_05920 (A0A261SNK9)

Pathway: pectin degradation (glycan metabolism) in Bordetella genomosp. 10.
